External stimuli response > salinity > SOS (Salt Overly Sensitive) signalling pathway > sodium:proton antiporter (SOS1)
Lonicera japonica, MapMan bin assignment (PLAZA 5.0)

Identifier: 26.6.1.2
Parent bin: External stimuli response > salinity > SOS (Salt Overly Sensitive) signalling pathway

Genes assigned to this bin (1):
- Lj6C728G5
